One subsystem of AGORA2 Lactobacillus paracasei subsp paracasei Lpp46, a genome-scale metabolic model of Lactobacillus paracasei subsp paracasei Lpp46, version 2.01: 18 reactions and 24 genes.
Reactions are grouped by the subsystem they have in other AGORA2 strains.

- D-ribulose 5-phosphate(2-) <=> D-Arabinose 5-phosphate in the cytoplasm. arabinose-5-phosphate isomerase (EC 5.3.1.13), encoded by LPP46_RS12045 or LPP46_RS11310.
- D-Arabinonate <=> 2-Dehydro-3-deoxy-D-xylonate + H2O in the cytoplasm. D-Arabinonate hydro-lyase, encoded by WP_016386553.1.
- L-arabinitol + NADP+ <=> L-arabinose + H+ + NADPH in the cytoplasm. L-arabinitol:NADP oxidoreductase (EC 1.1.1.21), encoded by LPP46_RS00230.
- L-arabinose <=> L-Ribulose in the cytoplasm. L-arabinose isomerase (EC 5.3.1.4), encoded by WP_003659695.1 or LPP46_RS01580.
- 2-Dehydro-3-deoxy-D-gluconate + ATP => 2-Dehydro-3-deoxy-D-gluconate 6-phosphate + ADP + H+ in the cytoplasm. 2-dehydro-3-deoxygluconokinase (EC 2.7.1.178, 2.7.1.45), encoded by LPP46_RS12070 or LPP46_RS01745 or LPP46_RS09685.
- 2-Dehydro-3-deoxy-D-gluconate + NAD+ <=> 2,5-Diketo-3-deoxy-D-gluconate + H+ + NADH in the cytoplasm. 2-deoxy-D-gluconate 3-dehydrogenase, encoded by WP_003563502.1 or LPP46_RS11305 or WP_003567943.1.
- 2-Deoxy-D-gluconate + NAD+ <=> 3-Dehydro-2-deoxy-D-gluconate + H+ + NADH in the cytoplasm. 2-deoxy-D-gluconate 3-dehydrogenase, encoded by LPP46_RS11305 or WP_003567943.1 or WP_003563502.1.
- D-ribose <=> D-ribulose in the cytoplasm. D ribose aldose ketose isomerase, encoded by LPP46_RS10425.
- phosphate + GDP-L-galactose <=> D-galactopyranose 1-phosphate + GDP + H+ in the cytoplasm. GDP-L-galactose phosphorylase, encoded by WP_013245712.1.
- ATP + D-Galacturonate <=> ADP + D-Galacturonate 1-phosphate in the cytoplasm. ATP:D-galacturonate 1-phosphotransferase, encoded by WP_003575382.1.
- D-glucuronate <=> D-Fructuronate in the cytoplasm. glucuronate isomerase (D-glucuronate) (EC 5.3.1.12), encoded by WP_003584409.1.
- D-Galacturonate <=> D-Tagaturonate in the cytoplasm. glucuronate isomerase (D-galacturonate) (EC 5.3.1.12), encoded by WP_003584409.1.
- L-Ribulose 5-phosphate <=> L-Xylulose 5-phosphate in the cytoplasm. L-ribulose-5-phosphate 3-epimerase, encoded by 1256222.3.1240_38.peg.
- L-Ribulose 5-phosphate <=> D-xylulose 5-phosphate(2-) in the cytoplasm. L-ribulose-phosphate 4-epimerase (EC 5.1.3.4), encoded by LPP46_RS12160 or WP_003568027.1.
- L-Xylulose 1-phosphate => Dihydroxyacetone phosphate + glycolaldehyde in the cytoplasm. Rhamnulose-1-phosphate aldolase (xylulose-1-phosphate) (EC 4.1.2.19), encoded by LPP46_RS02375.
- Undecaprenyl phosphate + UDP-D-galactose(2-) <=> alpha-D-Galactosyl-diphosphoundecaprenol + UMP in the cytoplasm. UDP galactose:undecaprenyl-phosphate galactose phosphotransferase, encoded by WP_016386642.1 or LPP46_RS06375.
- H2O + 2 NAD+ + UDPglucose <=> 3 H+ + 2 NADH + UDP-D-glucuronate in the cytoplasm. UDPglucoseNAD+ oxidoreductase (EC 1.1.1.22), no gene assigned.
- aldehydo-D-xylose <=> D-xylulose in the cytoplasm. xylose isomerase (EC 5.3.1.5), encoded by WP_003566494.1 or LPP46_RS01110.

Genes: LPP46_RS12045, LPP46_RS11310, WP_016386553.1, LPP46_RS00230, WP_003659695.1, LPP46_RS01580, LPP46_RS12070, LPP46_RS01745, LPP46_RS09685, WP_003563502.1, LPP46_RS11305, WP_003567943.1, LPP46_RS10425, WP_013245712.1, WP_003575382.1, WP_003584409.1, 1256222.3.1240_38.peg, LPP46_RS12160, WP_003568027.1, LPP46_RS02375, WP_016386642.1, LPP46_RS06375, WP_003566494.1, LPP46_RS01110

Subsystem: Pentose and glucuronate interconversions